Organism: Mus musculus (translated from human by orthology)

Regulation collected from pathway and interaction resources:
Binding partners, no direction known: Ccnk [HPRD, SPIKE; PMID 16189514, 16713569]; Dgcr6 [HPRD, SPIKE; PMID 16189514]; Fxr2 [HPRD, SPIKE; PMID 16189514, 16713569]; [this gene product] [BioGRID, HPRD, HuRI, InnateDB, IntAct, Lit-BM-17; PMID 19968958, 16189514, 19447967, 25416956, 32296183]

Target: Kcnrg
Identifier: Q2TUM3
Protein name: Potassium channel regulatory protein